One subsystem of EMBL GEMs Spiroplasma chrysopicola DF 1, a genome-scale metabolic model of Spiroplasma chrysopicola DF 1: 9 reactions.
The model file names no subsystems; reactions are grouped by the subsystem or pathway that their identifiers have in BiGG, VMH, KEGG or MetaCyc, so a group may be only a fragment of its pathway.

1. FASm220
   3 H+ + (S)-Methylmalonyl-CoA + 2 Nicotinamide adenine dinucleotide phosphate - reduced + Arachidic acid => CO2 + Coenzyme A + H2O + 2 Nicotinamide adenine dinucleotide phosphate + Methyl behenic acid  (cytosol)

2. FASm240
   3 H+ + (S)-Methylmalonyl-CoA + 2 Nicotinamide adenine dinucleotide phosphate - reduced + Methyl behenic acid => CO2 + Coenzyme A + H2O + 2 Nicotinamide adenine dinucleotide phosphate + Dimethyl lignoceric acid  (cytosol)

3. FASm260
   3 H+ + (S)-Methylmalonyl-CoA + 2 Nicotinamide adenine dinucleotide phosphate - reduced + Dimethyl lignoceric acid => CO2 + Coenzyme A + H2O + 2 Nicotinamide adenine dinucleotide phosphate + Tri-methyl hexacosanoate  (cytosol)

4. FASm280
   3 H+ + (S)-Methylmalonyl-CoA + 2 Nicotinamide adenine dinucleotide phosphate - reduced + Tri-methyl hexacosanoate => CO2 + Coenzyme A + H2O + 2 Nicotinamide adenine dinucleotide phosphate + Tetra-methyl octacosanoate  (cytosol)

5. PDIMAS
   2 H+ + 2 Tetra-methyl octacosanoate + Phthiocerol A => 2 H2O + Phthiocerol dimycocerosate A (Mtb)  (cytosol)

6. PREPTHS
   14 H+ + 2 Malonyl-CoA + 2 (S)-Methylmalonyl-CoA + 10 Nicotinamide adenine dinucleotide phosphate - reduced + Eicosanoyl-ACP (n-C20:0) => 2 CO2 + 4 Coenzyme A + 5 H2O + 10 Nicotinamide adenine dinucleotide phosphate + Phthiocerol precursor bound ACP  (cytosol)

7. PREPHACPH
   H2O + Phthiocerol precursor bound ACP => Acyl carrier protein + H+ + Phthiocerol precursor  (cytosol)

8. PHTHDLS
   H+ + Phthiocerol precursor => CO2 + Phthiodolone  (cytosol)

9. PHTHS
   S-Adenosyl-L-methionine + Nicotinamide adenine dinucleotide phosphate - reduced + Phthiodolone => S-Adenosyl-L-homocysteine + Nicotinamide adenine dinucleotide phosphate + Phthiocerol A  (cytosol)

Subsystem: Membrane Metabolism